EMBL GEMs Actinomadura oligospora ATCC 43269: Starch and sucrose metabolism
Organism: Actinomadura oligospora ATCC 43269
4 reactions and 4 genes.
The model file names no subsystems; reactions are grouped by the subsystem or pathway that their identifiers have in BiGG, VMH, KEGG or MetaCyc, so a group may be only a fragment of its pathway.

reaction | equation | compartment | EC | gene rule | PMID
Beta-glucosidase | H2O + Cellobiose -> 2 D-Glucose | cytosol | 3.2.1.74 | WP_084336874.1 | -
Beta-glucoside kinase | ATP + H2O + Cellobiose -> ADP + D-Glucose 6-phosphate + D-Glucose + H+ | cytosol | - | WP_034483271.1 | -
Alpha glucosidase | H2O + Maltose -> 2 D-Glucose | cytosol | 3.2.1.20 | WP_026413714.1 | -
Maltose phosphorylase | Maltose + Phosphate -> D-Glucose + Beta D Glucose 1 phosphate | cytosol | 2.4.1.8 | WP_051467741.1 | -

Genes: WP_084336874.1, WP_034483271.1, WP_026413714.1, WP_051467741.1